One subsystem of AGORA2 Paeniclostridium sordellii UMC4401, a genome-scale metabolic model of Paeniclostridium sordellii UMC4401, version 2.01: 4 reactions and 5 genes.
Reactions are grouped by the subsystem they have in other AGORA2 strains.

- Dimethylallyl diphosphate + Isopentenyl diphosphate -> Geranyl diphosphate + Diphosphate in the cytoplasm. Dimethylallyltranstransferase (EC 2.5.1.1), encoded by Paeniclostridium_sordellii_UMC4401__.RAST.CDS.2386 and unknown genes.
- Geranyl diphosphate + Isopentenyl diphosphate -> Farnesyl diphosphate + Diphosphate in the cytoplasm. Geranyltranstransferase (EC 2.5.1.10), encoded by Paeniclostridium_sordellii_UMC4401__.RAST.CDS.2386 and unknown genes.
- Farnesyl diphosphate + Isopentenyl diphosphate -> 2-trans,6-trans,10-trans-geranylgeranyl diphosphate(3-) + Diphosphate in the cytoplasm. Farnesyltranstransferase (EC 2.5.1.29), encoded by Paeniclostridium_sordellii_UMC4401__.RAST.CDS.2966 or Paeniclostridium_sordellii_UMC4401__.RAST.CDS.2889.
- Farnesyl diphosphate + Isopentenyl diphosphate -> Diphosphate + trans,trans,cis-Geranylgeranyl diphosphate in the cytoplasm. Farnesyltranstransferase (Trans, Trans, Cis-Geranylgeranyl Diphosphate-Generating) (EC 2.5.1.-), encoded by Paeniclostridium_sordellii_UMC4401__.RAST.CDS.2527 or Paeniclostridium_sordellii_UMC4401__.RAST.CDS.2098.

Subsystem: Cholesterol metabolism